Secondary bile acid biosynthesis - Mycobacterium liflandii
KEGG pathway mli00121
Organism: Mycobacterium liflandii (Prokaryotes > Bacteria > Actinomycetota > Mycobacterium)
Projected from a reference pathway through KEGG orthologs, so not all of it need apply to this organism.
Class: Metabolism > Lipid metabolism

[Genes]
MULP_01566: short-chain type dehydrogenase/reductase [K00076; EC 1.1.1.159]
MULP_04798: short-chain type dehydrogenase/reductase [K00076; EC 1.1.1.159]
MULP_04163: fatty-acid-CoA ligase [K15868; EC 6.2.1.7]
